DTTP biosynthesis in Novipirellula galeiformis

Class: Pyrimidine metabolism. Proteins placed by automatic annotation (unreviewed entries).

Member: thymidylate synthase (EC 2.1.1.45). Genes: thyA (Pla52o_07240, A0A5C6CVW5)
  dUMP + (6R)-5,10-methylene-5,6,7,8-tetrahydrofolate = 7,8-dihydrofolate + dTMP [RHEA:12104]
